Propanoate metabolism - Leishmania orientalis
KEGG pathway loi00640
Organism: Leishmania orientalis (Eukaryotes > Protists > Euglenozoa > Kinetoplasts)
Derived from the reference map by orthology, which does not show that the pathway is active here.
Class: Metabolism > Carbohydrate metabolism

Propanoyl-CoA metabolism, propanoyl-CoA => succinyl-CoA (module M00741, complete in this genome):
(1) Propanoyl-CoA => (S)-Methylmalonyl-CoA. ATP + Propanoyl-CoA + HCO3- <=> ADP + Orthophosphate + (S)-Methylmalonyl-CoA (R01859, EC 6.4.1.3). Catalysed by propionyl-CoA carboxylase alpha subunit: LSCM4_08302 (92364105); propionyl-CoA carboxylase beta subunit: LSCM4_03786 (92359716).
(2) (S)-Methylmalonyl-CoA <=> (R)-Methylmalonyl-CoA. (R)-Methylmalonyl-CoA <=> (S)-Methylmalonyl-CoA (R02765, EC 5.1.99.1). Catalysed by methylmalonyl-CoA/ethylmalonyl-CoA epimerase: LSCM4_04986 (92360895).
(3) (R)-Methylmalonyl-CoA <=> Succinyl-CoA (R00833, EC 5.4.99.2). Catalysed by methylmalonyl-CoA mutase: LSCM4_04103 (92360026).

Further reactions:
* Propenoyl-CoA <=> 3-Hydroxypropionyl-CoA. 3-Hydroxypropionyl-CoA <=> Propenoyl-CoA + H2O (R03045, EC 4.2.1.17). Catalysed by enoyl-CoA hydratase: LSCM4_03676 (92359606).
* 3-Hydroxypropionyl-CoA => 3-Hydroxypropanoate. 3-Hydroxypropanoate + CoA <=> 3-Hydroxypropionyl-CoA + H2O (R03158, EC 3.1.2.4). Catalysed by 3-hydroxyisobutyryl-CoA hydrolase: LSCM4_03057 (92359009).
* Propanoyl-CoA <=> Propionyladenylate. Propionyladenylate + CoA <=> AMP + Propanoyl-CoA (R00926, EC 6.2.1.1). Catalysed by acetyl-CoA synthetase: LSCM4_04669 (92360584), LSCM4_04699 (92360614).
* Propionyladenylate <=> Propanoate. ATP + Propanoate <=> Diphosphate + Propionyladenylate (R01354, EC 6.2.1.1). Catalysed by acetyl-CoA synthetase: LSCM4_04669, LSCM4_04699.
* Thiamin diphosphate + 2-Oxobutanoate => 2-(alpha-Hydroxypropyl)thiamine diphosphate. 2-Oxobutanoate + Thiamin diphosphate <=> 2-(alpha-Hydroxypropyl)thiamine diphosphate + CO2 (R10996, EC 1.2.4.4). Catalysed by 2-oxoisovalerate dehydrogenase E1 component subunit alpha: LSCM4_05876 (92361740); 2-oxoisovalerate dehydrogenase E1 component subunit beta: LSCM4_01183 (92357179).
* 2-(alpha-Hydroxypropyl)thiamine diphosphate + Enzyme N6-(lipoyl)lysine <=> Enzyme N6-(S-propyldihydrolipoyl)lysine + Thiamin diphosphate (R10997, EC 1.2.4.4). Catalysed by 2-oxoisovalerate dehydrogenase E1 component subunit alpha: LSCM4_05876; 2-oxoisovalerate dehydrogenase E1 component subunit beta: LSCM4_01183.
* Enzyme N6-(S-propyldihydrolipoyl)lysine => Enzyme N6-(dihydrolipoyl)lysine + Propanoyl-CoA. Propanoyl-CoA + Enzyme N6-(dihydrolipoyl)lysine <=> CoA + Enzyme N6-(S-propyldihydrolipoyl)lysine (R10998, EC 2.3.1.168). Catalysed by 2-oxoisovalerate dehydrogenase E2 component (dihydrolipoyl transacylase): LSCM4_08022 (92363832).
* Enzyme N6-(dihydrolipoyl)lysine => Enzyme N6-(lipoyl)lysine. Enzyme N6-(dihydrolipoyl)lysine + NAD+ <=> Enzyme N6-(lipoyl)lysine + NADH + H+ (R07618, EC 1.8.1.4). Catalysed by dihydrolipoyl dehydrogenase: LSCM4_03026 (92358979), LSCM4_03372 (92359314), LSCM4_03629 (92359560).
* Acetyl-CoA => Malonyl-CoA. ATP + Acetyl-CoA + HCO3- <=> ADP + Orthophosphate + Malonyl-CoA (R00742, EC 6.4.1.2). Catalysed by acetyl-CoA carboxylase / biotin carboxylase 1: LSCM4_03407 (92359348).
* Malonyl-CoA => Acetyl-CoA. Malonyl-CoA <=> Acetyl-CoA + CO2 (R00233, EC 4.1.1.9). Catalysed by malonyl-CoA decarboxylase: LSCM4_06334 (92362191).
* Succinate <=> Succinyl-CoA. GTP + Succinate + CoA <=> GDP + Orthophosphate + Succinyl-CoA (R00432, EC 6.2.1.4). Catalysed by succinyl-CoA synthetase alpha subunit: LSCM4_04572 (92360489), LSCM4_04573 (92360490); succinyl-CoA synthetase beta subunit: LSCM4_00315 (92356335).

Modules complete in this genome:
* Propanoyl-CoA metabolism, propanoyl-CoA => succinyl-CoA (M00741)
